Upstream protein: FDFT1
Organism: Homo sapiens
Modification: phosphorylation
Evidence: text mining, prediction, high-throughput screens or automatic expansion of pathway diagrams; not curated as such by hand; the effect may be indirect
Protein name: Squalene synthase

Proteins and sites reported downstream:
- AKT1: Thr308 [REACH; PMID 21651453]; Ser473 [REACH; PMID 21651453]
- KDR: Tyr951 [REACH; PMID 33737879]; Tyr1175 [REACH; PMID 33737879]
- NOS3: Thr495 [REACH; PMID 29466710]
- PLN: Ser16 [REACH; PMID 33509397]; Thr17 [REACH; PMID 33509397]
- PTK2: Tyr576 [Sparser; PMID 15707572]
- PXN: Tyr118 [REACH, Sparser; PMID 33737879]
- SLC4A3: Ser67 [Sparser; PMID 28677776]
- SRC: Tyr419 [REACH; PMID 32862200]